Pathway: Peroxisome - Latilactobacillus sakei subsp. sakei
KEGG pathway lsa04146
Organism: Latilactobacillus sakei subsp. sakei (Prokaryotes > Bacteria > Bacilli > Latilactobacillus)
Derived from the reference map by orthology, which does not show that the pathway is active here.
Class: Cellular Processes > Transport and catabolism

Genes
  mvaK1 (LCA_0908): Mevalonate kinase [K00869; EC 2.7.1.36]
  katA (LCA_0171): Catalase [K03781; EC 1.11.1.6]
  sodA (LCA_0896): Iron/Manganese superoxide dismutase [K04564; EC 1.15.1.1]
